Galactose metabolism in Sinosporangium album

Class: Carbohydrate metabolism. Proteins placed by automatic annotation (unreviewed entries).

Member: UDP-glucose 4-epimerase (EC 5.1.3.2). Genes: SAMN05421505_106238 (A0A1G7W8B6), SAMN05421505_107181 (A0A1G7WT88)
  UDP-alpha-D-glucose = UDP-alpha-D-galactose [RHEA:22168]
